Organism: Paramaledivibacter caminithermalis DSM 15212. Proteins placed by automatic annotation (unreviewed entries).

Sub-pathway: UDP-N-acetyl-alpha-D-glucosamine from N-acetyl-alpha-D-glucosamine 1-phosphate
Step 1 of 1: UDP-N-acetylglucosamine diphosphorylase (EC 2.7.7.23); glucosamine-1-phosphate N-acetyltransferase (EC 2.3.1.157). Genes: glmU (SAMN02745912_02639, A0A1M6QMD6)
  N-acetyl-alpha-D-glucosamine 1-phosphate + UTP + H(+) = UDP-N-acetyl-alpha-D-glucosamine + diphosphate [RHEA:13509]
  alpha-D-glucosamine 1-phosphate + acetyl-CoA = N-acetyl-alpha-D-glucosamine 1-phosphate + CoA + H(+) [RHEA:13725]

Pathway: UDP-N-acetyl-alpha-D-glucosamine biosynthesis (nucleotide-sugar biosynthesis) in Paramaledivibacter caminithermalis DSM 15212.
